Novobiocin biosynthesis - Nonlabens ulvanivorans
KEGG pathway nul00401
Organism: Nonlabens ulvanivorans (Prokaryotes > Bacteria > Bacteroidota > Nonlabens)
Projected from a reference pathway through KEGG orthologs, so not all of it need apply to this organism.
Only part of this genome's gene assignments is listed here.
Class: Metabolism > Biosynthesis of other secondary metabolites

Reactions:
* L-Tyrosine <=> 3-(4-Hydroxyphenyl)pyruvate. L-Tyrosine + 2-Oxoglutarate <=> 3-(4-Hydroxyphenyl)pyruvate + L-Glutamate (R00734, EC 2.6.1.1, 2.6.1.9). Catalysed by aspartate aminotransferase: R1T42_08590, R1T42_09700; histidinol-phosphate aminotransferase: R1T42_08705.
* Prephenate => 3-(4-Hydroxyphenyl)pyruvate. Prephenate + NAD+ <=> 3-(4-Hydroxyphenyl)pyruvate + CO2 + NADH + H+ (R01728, EC 1.3.1.12). Catalysed by prephenate dehydrogenase: R1T42_13705.
